# Ndufs2
Organism: Rattus norvegicus (translated from human by orthology)
Evidence: text mining, prediction, high-throughput screens or automatic expansion of pathway diagrams; not curated as such by hand
Identifier: Q641Y2
Protein name: NADH dehydrogenase [ubiquinone] iron-sulfur protein 2, mitochondrial

Text-mined or predicted regulation:
- Transcription factors without a cited paper, each regulates transcription of Ndufs2: A0A8I5ZMQ8, A6KC47, Ets1, Foxa1, Gata2, Hnf4a, Tfap2c [PAZAR, DoRothEA confidence D]; A6IQQ6, Arid2, Irf9 [ReMap, DoRothEA confidence D]; Yy1 [ENCODE-proximal]